# Carbon fixation pathways in prokaryotes - Xenorhabdus stockiae
KEGG pathway xsk00720
Organism: Xenorhabdus stockiae (Prokaryotes > Bacteria > Enterobacteria > Xenorhabdus)
The steps and any description are KEGG's general ones. This genome's genes are matched to them by orthology.
Only part of this genome's gene assignments is listed here.
Class: Metabolism > Energy metabolism

[Phosphate acetyltransferase-acetate kinase pathway, acetyl-CoA => acetate (module M00579, complete in this genome)]
1. Acetyl-CoA <=> Acetyl phosphate. Acetyl-CoA + Orthophosphate <=> CoA + Acetyl phosphate (R00230, EC 2.3.1.8). Catalysed by phosphate acetyltransferase: pta (AB0856_001346).
2. Acetyl phosphate <=> Acetate. ATP + Acetate <=> ADP + Acetyl phosphate (R00315, EC 2.7.2.1). Catalysed by acetate kinase: ackA (AB0856_001347).

[Reductive citrate cycle (Arnon-Buchanan cycle) (module M00173, partly present)]
1. Acetyl-CoA => Pyruvate. Reaction R01196 or R10866.
2. Pyruvate => Phosphoenolpyruvate. Reaction R00199 or R00206.
3. Phosphoenolpyruvate => Oxaloacetate. Orthophosphate + Oxaloacetate <=> H2O + Phosphoenolpyruvate + CO2 (R00345, EC 4.1.1.31). Catalysed by phosphoenolpyruvate carboxylase: ppc (AB0856_003858).
4. Oxaloacetate => (S)-Malate. (S)-Malate + NAD+ <=> Oxaloacetate + NADH + H+ (R00342, EC 1.1.1.37). Catalysed by malate dehydrogenase: mdh (AB0856_003668).
5. (S)-Malate <=> Fumarate. (S)-Malate <=> Fumarate + H2O (R01082, EC 4.2.1.2). Catalysed by fumarate hydratase, class II: fumC (AB0856_002116).
6. Fumarate <=> Succinate. Quinone + Succinate <=> Hydroquinone + Fumarate (R02164, EC 1.3.5.1). Catalysed by succinate dehydrogenase flavoprotein subunit: sdhA (AB0856_002865); succinate dehydrogenase membrane anchor subunit: sdhD (AB0856_002866); succinate dehydrogenase flavoprotein subunit: frdA (AB0856_000412); succinate dehydrogenase iron-sulfur subunit: AB0856_000411; succinate dehydrogenase subunit C: frdC (AB0856_000410); succinate dehydrogenase subunit D: frdD (AB0856_000409).
7. Succinate => Succinyl-CoA. ATP + Succinate + CoA <=> ADP + Orthophosphate + Succinyl-CoA (R00405, EC 6.2.1.5). Catalysed by succinyl-CoA synthetase alpha subunit: sucD (AB0856_002860); succinyl-CoA synthetase beta subunit: sucC (AB0856_002861).
8. Succinyl-CoA => 2-Oxoglutarate. Reaction R01197.
9. 2-Oxoglutarate => Isocitrate. Isocitrate + NADP+ <=> 2-Oxoglutarate + CO2 + NADPH + H+ (R00267, EC 1.1.1.42). Catalysed by isocitrate dehydrogenase: icd (AB0856_002555).
10. Isocitrate => cis-Aconitate. Isocitrate <=> cis-Aconitate + H2O (R01900, EC 4.2.1.3). Catalysed by aconitate hydratase 2 / 2-methylisocitrate dehydratase: acnB (AB0856_000998).
11. cis-Aconitate => Citrate. Citrate <=> cis-Aconitate + H2O (R01325, EC 4.2.1.3). Catalysed by aconitate hydratase 2 / 2-methylisocitrate dehydratase: acnB.
12. Citrate => (3S)-Citryl-CoA. Reaction R01322.
13. (3S)-Citryl-CoA => Oxaloacetate + Acetyl-CoA. Reaction R00354.

[Further reactions]
- Acetyl-CoA => Malonyl-CoA. ATP + Acetyl-CoA + HCO3- <=> ADP + Orthophosphate + Malonyl-CoA (R00742, EC 6.4.1.2). Catalysed by acetyl-CoA carboxylase, biotin carboxylase subunit: accC (AB0856_000449); acetyl-CoA carboxylase carboxyl transferase subunit beta: accD (AB0856_001305); acetyl-CoA carboxylase biotin carboxyl carrier protein: accB (AB0856_000450).
- 10-Formyltetrahydrofolate => 5,10-Methenyltetrahydrofolate. 5,10-Methenyltetrahydrofolate + H2O <=> 10-Formyltetrahydrofolate + H+ (R01655, EC 3.5.4.9). Catalysed by methylenetetrahydrofolate dehydrogenase (NADP+) / methenyltetrahydrofolate cyclohydrolase: folD (AB0856_003290).
- 5,10-Methenyltetrahydrofolate => 5,10-Methylenetetrahydrofolate. 5,10-Methylenetetrahydrofolate + NADP+ <=> 5,10-Methenyltetrahydrofolate + NADPH (R01220, EC 1.5.1.5). Catalysed by methylenetetrahydrofolate dehydrogenase (NADP+) / methenyltetrahydrofolate cyclohydrolase: folD.
- 5,10-Methylenetetrahydrofolate => 5-Methyltetrahydrofolate. 5-Methyltetrahydrofolate + NAD+ <=> 5,10-Methylenetetrahydrofolate + NADH + H+ (R07168, EC 1.5.1.54). Catalysed by methylenetetrahydrofolate reductase (NADH): metF (AB0856_003855).
- Acetate => Acetyl-CoA. ATP + Acetate + CoA <=> AMP + Diphosphate + Acetyl-CoA (R00235, EC 6.2.1.1). Catalysed by acetyl-CoA synthetase: acs (AB0856_000067).

[Modules complete in this genome]
- Phosphate acetyltransferase-acetate kinase pathway, acetyl-CoA => acetate (M00579)
